Organism: Paenibacillus borealis. Proteins placed by automatic annotation (unreviewed entries).

Sub-pathway: FMN from riboflavin (ATP route)
Step 1 of 1: riboflavin kinase (EC 2.7.1.26); FAD synthase (EC 2.7.7.2). Genes: PBOR_21240 (A0A089MRS3)
  riboflavin + ATP = FMN + ADP + H(+) [RHEA:14357]
  FMN + ATP + H(+) = FAD + diphosphate [RHEA:17237]

Pathway: FMN biosynthesis (cofactor biosynthesis) in Paenibacillus borealis.
